Organism: Chenopodium quinoa
Source: MapMan bin assignment (PLAZA 5.0)

Genes assigned to this bin (15):
- AUR62000124
- AUR62001796
- AUR62008793
- AUR62009484
- AUR62013557
- AUR62019305
- AUR62020306
- AUR62036124
- AUR62039347
- AUR62040150
- AUR62041867
- AUR62044257
- LOC110684069 (uncharacterized LOC110684069)
- LOC110690754 (uncharacterized LOC110690754)
- LOC110731959 (uncharacterized LOC110731959)

MapMan bin: Cell cycle organisation > cell cycle control > cyclin-dependent regulation > cyclin-dependent protein kinase inhibitor activities > inhibitor (SIM)
Identifier: 13.1.1.3.2
Parent bin: Cell cycle organisation > cell cycle control > cyclin-dependent regulation > cyclin-dependent protein kinase inhibitor activities
